Protein homeostasis > ubiquitin-proteasome system > membrane-associated protein degradation > CDC48-NPL4-UFD1 chaperone complex
Micromonas commoda, MapMan bin assignment (PLAZA 5.0)

Identifier: 19.2.4.1
Parent bin: Protein homeostasis > ubiquitin-proteasome system > membrane-associated protein degradation
Child terms with annotated genes: Protein homeostasis > ubiquitin-proteasome system > membrane-associated protein degradation > CDC48-NPL4-UFD1 chaperone complex > platform ATPase component CDC48 (4); Protein homeostasis > ubiquitin-proteasome system > membrane-associated protein degradation > CDC48-NPL4-UFD1 chaperone complex > component NPL4 (1)

Protein homeostasis > ubiquitin-proteasome system > membrane-associated protein degradation > CDC48-NPL4-UFD1 chaperone complex > platform ATPase component CDC48 (4):
MCO01G508, MCO01G547, MCO01G507, MCO09G572

Protein homeostasis > ubiquitin-proteasome system > membrane-associated protein degradation > CDC48-NPL4-UFD1 chaperone complex > component NPL4 (1):
MCO03G089
